L-methionine biosynthesis via salvage pathway in Pseudothauera nasutitermitis

Class: Amino-acid biosynthesis. Proteins placed by automatic annotation (unreviewed entries).

Sub-pathway: L-methionine from S-methyl-5-thio-alpha-D-ribose 1-phosphate
Step 1 of 6: S-methyl-5-thioribose-1-phosphate isomerase (EC 5.3.1.23). Genes: mtnA (E6C76_17525, A0A4S4AU60)
  5-(methylsulfanyl)-alpha-D-ribose 1-phosphate = 5-(methylsulfanyl)-D-ribulose 1-phosphate [RHEA:19989]
  5-deoxy-alpha-D-ribose 1-phosphate = 5-deoxy-D-ribulose 1-phosphate [RHEA:61296]
